Lysine biosynthesis - Lonsdalea britannica
KEGG pathway lbq00300
Organism: Lonsdalea britannica (Prokaryotes > Bacteria > Enterobacteria > Lonsdalea)
The steps and any description are KEGG's general ones. This genome's genes are matched to them by orthology.
Class: Metabolism > Amino acid metabolism

Lysine biosynthesis, succinyl-DAP pathway, aspartate => lysine (module M00016, complete in this genome):
1) L-Aspartate => 4-Phospho-L-aspartate. ATP + L-Aspartate <=> ADP + 4-Phospho-L-aspartate (R00480, EC 2.7.2.4). Catalysed by aspartate kinase: CKQ53_03290; bifunctional aspartokinase / homoserine dehydrogenase 1: CKQ53_02810; bifunctional aspartokinase / homoserine dehydrogenase 2: metL (CKQ53_04355).
2) 4-Phospho-L-aspartate => L-Aspartate 4-semialdehyde. L-Aspartate 4-semialdehyde + Orthophosphate + NADP+ <=> 4-Phospho-L-aspartate + NADPH + H+ (R02291, EC 1.2.1.11). Catalysed by aspartate-semialdehyde dehydrogenase: asd (CKQ53_03880).
3) L-Aspartate 4-semialdehyde => (2S,4S)-4-Hydroxy-2,3,4,5-tetrahydrodipicolinate. L-Aspartate 4-semialdehyde + Pyruvate <=> (2S,4S)-4-Hydroxy-2,3,4,5-tetrahydrodipicolinate + H2O (R10147, EC 4.3.3.7). Catalysed by 4-hydroxy-tetrahydrodipicolinate synthase: CKQ53_10180.
4) (2S,4S)-4-Hydroxy-2,3,4,5-tetrahydrodipicolinate => 2,3,4,5-Tetrahydrodipicolinate. 2,3,4,5-Tetrahydrodipicolinate + NAD+ + H2O <=> (2S,4S)-4-Hydroxy-2,3,4,5-tetrahydrodipicolinate + NADH + H+ (R04198, EC 1.17.1.8). Catalysed by 4-hydroxy-tetrahydrodipicolinate reductase: CKQ53_02690. Alternatively: 2,3,4,5-Tetrahydrodipicolinate + NADP+ + H2O <=> (2S,4S)-4-Hydroxy-2,3,4,5-tetrahydrodipicolinate + NADPH + H+ (R04199, EC 1.17.1.8). Catalysed by 4-hydroxy-tetrahydrodipicolinate reductase: CKQ53_02690.
5) 2,3,4,5-Tetrahydrodipicolinate => N-Succinyl-2-L-amino-6-oxoheptanedioate. Succinyl-CoA + 2,3,4,5-Tetrahydrodipicolinate + H2O <=> CoA + N-Succinyl-2-L-amino-6-oxoheptanedioate (R04365, EC 2.3.1.117). Catalysed by 2,3,4,5-tetrahydropyridine-2,6-dicarboxylate N-succinyltransferase: dapD (CKQ53_09165).
6) N-Succinyl-2-L-amino-6-oxoheptanedioate <=> N-Succinyl-LL-2,6-diaminoheptanedioate. N-Succinyl-LL-2,6-diaminoheptanedioate + 2-Oxoglutarate <=> N-Succinyl-2-L-amino-6-oxoheptanedioate + L-Glutamate (R04475, EC 2.6.1.17). Catalysed by acetylornithine/N-succinyldiaminopimelate aminotransferase: CKQ53_03670.
7) N-Succinyl-LL-2,6-diaminoheptanedioate => LL-2,6-Diaminoheptanedioate. N-Succinyl-LL-2,6-diaminoheptanedioate + H2O <=> Succinate + LL-2,6-Diaminoheptanedioate (R02734, EC 3.5.1.18). Catalysed by succinyl-diaminopimelate desuccinylase: CKQ53_10220.
8) LL-2,6-Diaminoheptanedioate <=> meso-2,6-Diaminoheptanedioate (R02735, EC 5.1.1.7). Catalysed by diaminopimelate epimerase: CKQ53_03965.
9) meso-2,6-Diaminoheptanedioate => L-Lysine. meso-2,6-Diaminoheptanedioate <=> L-Lysine + CO2 (R00451, EC 4.1.1.20). Catalysed by diaminopimelate decarboxylase: lysA (CKQ53_00650), CKQ53_02160.

Further reactions:
meso-2,6-Diaminoheptanedioate => UDP-N-acetylmuramoyl-L-alanyl-gamma-D-glutamyl-meso-2,6-diaminopimelate. ATP + UDP-N-acetylmuramoyl-L-alanyl-D-glutamate + meso-2,6-Diaminoheptanedioate <=> ADP + Orthophosphate + UDP-N-acetylmuramoyl-L-alanyl-gamma-D-glutamyl-meso-2,6-diaminopimelate (R02788, EC 6.3.2.13). Catalysed by UDP-N-acetylmuramoyl-L-alanyl-D-glutamate--2,6-diaminopimelate ligase: CKQ53_02460.
UDP-N-acetylmuramoyl-L-alanyl-gamma-D-glutamyl-meso-2,6-diaminopimelate => UDP-N-acetylmuramoyl-L-alanyl-D-glutamyl-6-carboxy-L-lysyl-D-alanyl-D-alanine. ATP + UDP-N-acetylmuramoyl-L-alanyl-gamma-D-glutamyl-meso-2,6-diaminopimelate + D-Alanyl-D-alanine <=> ADP + Orthophosphate + UDP-N-acetylmuramoyl-L-alanyl-D-glutamyl-6-carboxy-L-lysyl-D-alanyl-D-alanine (R04617, EC 6.3.2.10). Catalysed by UDP-N-acetylmuramoyl-tripeptide--D-alanyl-D-alanine ligase: CKQ53_02455.
L-Homoserine <=> L-Aspartate 4-semialdehyde. L-Homoserine + NAD+ <=> L-Aspartate 4-semialdehyde + NADH + H+ (R01773, EC 1.1.1.3). Catalysed by bifunctional aspartokinase / homoserine dehydrogenase 1: CKQ53_02810; bifunctional aspartokinase / homoserine dehydrogenase 2: metL.
L-Homoserine <=> L-Aspartate 4-semialdehyde. L-Homoserine + NADP+ <=> L-Aspartate 4-semialdehyde + NADPH + H+ (R01775, EC 1.1.1.3). Catalysed by bifunctional aspartokinase / homoserine dehydrogenase 1: CKQ53_02810; bifunctional aspartokinase / homoserine dehydrogenase 2: metL.

Other genes on the map:
CKQ53_11520: diaminopimelate decarboxylase [K28705; EC 4.1.1.-]

Modules complete in this genome:
Lysine biosynthesis, succinyl-DAP pathway, aspartate => lysine (M00016)
